A KEGG organism pathway
Organism: Rhizobium lentis (Prokaryotes > Bacteria > Alphaproteobacteria > Rhizobium)
Projected from a reference pathway through KEGG orthologs, so not all of it need apply to this organism.

## Genes
- secY (J0663_17410): preprotein translocase subunit SecY [K03076]
- secE (J0663_17240): preprotein translocase subunit SecE [K03073]
- secG (J0663_20375): preprotein translocase subunit SecG [K03075]
- secD (J0663_11940): protein translocase subunit SecD [K12257]
- secDF (J0663_18175): protein translocase subunit SecDF [K12257]
- yajC (J0663_18170): preprotein translocase subunit YajC [K03210]
- yidC (J0663_10935): membrane protein insertase YidC [K03217]
- secA (J0663_06780): preprotein translocase subunit SecA [K03070; EC 7.4.2.8]
- secB (J0663_08690): protein-export chaperone SecB [K03071]
- ffh (J0663_07765): signal recognition particle protein [K03106; EC 3.6.5.4]
- ffs (J0663_09315): signal recognition particle sRNA small type [K01983]
- ftsY (J0663_07745): signal recognition particle-docking protein FtsY [K03110]
- J0663_18130: twin-arginine translocase TatA/TatE family subunit [K03116]
- tatB (J0663_18135): twin-arginine translocase subunit TatB [K03117]
- tatC (J0663_18140): twin-arginine translocase subunit TatC [K03118]
- lepB (J0663_15860): signal peptidase I [K03100; EC 3.4.21.89]
- J0663_10740: signal peptidase II [K03101; EC 3.4.23.36]

The pathway described above: Protein export - Rhizobium lentis
KEGG pathway rln03060
Class: Genetic Information Processing > Folding, sorting and degradation
